Teichoic acid biosynthesis - Paracoccus aerodenitrificans
KEGG pathway paez00552
Organism: Paracoccus aerodenitrificans (Prokaryotes > Bacteria > Alphaproteobacteria > Paracoccus)
Genes are placed on KEGG's reference pathway by orthology. The organism may not use every step.
Class: Metabolism > Glycan biosynthesis and metabolism

Teichoic acids (TAs) are a class of cell surface glycopolymers found in the cell wall of Gram-positive bacteria. They are anionic polymers consisting of glycerol phosphate (GroP) or ribitol phosphate (RboP) repeat units linked by phosphodiester bonds. There are two types of teichoic acids: wall teichoic acid (WTA), which is attached to peptidoglycan by a disaccharide linkage unit, and lipoteichoic acid (LTA), which is attached to the plasma membrane by the Glc-DAG anchor. The repat units of both WTA and LTA may further be modified by glycosyl residues and/or D-alanine esters, generating structural variations.

Reactions
di-trans,poly-cis-Undecaprenyl diphosphate => di-trans,poly-cis-Undecaprenyl phosphate. di-trans,poly-cis-Undecaprenyl diphosphate + H2O <=> di-trans,poly-cis-Undecaprenyl phosphate + Orthophosphate (R05627, EC 3.6.1.27). Catalysed by undecaprenyl-diphosphatase: PAE61_13920.
